Clusters of the STRING functional association network
Organism: Dinothrombium tinctorium

Diacylglycerol metabolic process, and Phospholipase D. Active site motifs.: B4U79_01246 (Phosphoinositide phospholipase C); B4U79_08400 (Diacylglycerol kinase); B4U79_08265 (Phospholipase D3-like protein); B4U79_06511 (Mitochondrial cardiolipin hydrolase-like protein); B4U79_08409 (Diacylglycerol kinase); B4U79_04873 (Diacylglycerol kinase-like protein); B4U79_03438 (Diacylglycerol kinase beta-like protein); B4U79_02532 (1-phosphatidylinositol 4:5-bisphosphate phosphodiesterase gamma-1-like); B4U79_03954 (Diacylglycerol kinase); B4U79_07123 (Phosphoinositide phospholipase C); B4U79_04872 (Diacylglycerol kinase 1-like protein)
Diacylglycerol biosynthetic process, and Diacylglycerol kinase, accessory domain: B4U79_01246 (Phosphoinositide phospholipase C); B4U79_08400 (Diacylglycerol kinase); B4U79_08409 (Diacylglycerol kinase); B4U79_02532 (1-phosphatidylinositol 4:5-bisphosphate phosphodiesterase gamma-1-like); B4U79_07123 (Phosphoinositide phospholipase C)
Mixed, incl. RHO GTPases Activate WASPs and WAVEs, and AH/BAR domain superfamily: B4U79_05090 (Adenylyl cyclase-associated protein); B4U79_10107 (Tyrosine-protein kinase Fer-like protein); B4U79_02569 (Uncharacterized protein); B4U79_03557 (Actin-related protein 3-like protein); B4U79_02729 (Bridging integrator 3-like protein); B4U79_01629 (Actin-related protein 2/3 complex subunit 4-like protein); B4U79_10203 (Formin-like protein CG32138); B4U79_03046 (Uncharacterized protein); B4U79_03360 (Bridging integrator 3-like protein); B4U79_02507 (DUF2013 domain containing protein-like protein); B4U79_03265 (FH2 domain-containing protein 1-like protein); B4U79_00302 (C2H2-type domain-containing protein); B4U79_07699 (Uncharacterized protein); B4U79_03773 (Actin-related protein 2/3 complex subunit 3); B4U79_04303 (Ninein-like protein); B4U79_10252 (Neural Wiskott-Aldrich syndrome protein-like protein); B4U79_05091 (Uncharacterized protein); B4U79_12707 (Myc box-dependent-interacting protein 1-like isoform X2); B4U79_03432 (Actin-related protein 2); B4U79_12268 (Plastin-2-like protein); B4U79_13932 (Actin-related protein 2/3 complex subunit); B4U79_11039 (Cofilin-like protein); B4U79_02546 (Secernin-1-like protein); B4U79_02259 (Uncharacterized protein); B4U79_05092 (Uncharacterized protein); B4U79_04966 (Nance-Horan syndrome protein-like protein); B4U79_05468 (Protein tyrosine kinase 9/actin monomer-binding protein-like protein); B4U79_00479 (Actin-related protein 2/3 complex subunit 4); B4U79_01830 (Actin-like protein); B4U79_13249 (Profilin); B4U79_15061 (Dynamin-binding protein-like protein); B4U79_03576 (Actin-interacting protein 1-like protein); B4U79_07185 (Cytoplasmic protein NCK2-like protein); B4U79_08530 (Actin-related protein 2/3 complex subunit 5); B4U79_16579 (Ninein-like protein); B4U79_14623 (SH3 domain containing protein 5-like protein); B4U79_05511 (Actin-like protein); B4U79_05155 (Store-operated calcium entry-associated regulatory factor-like protein); B4U79_00840 (Membrane-associated protein Hem-like protein); B4U79_06329 (Protein cappuccino-like protein); B4U79_07702 (Wiskott-Aldrich syndrome protein family member 3-like isoform X2); B4U79_15464 (Ninein-like protein); B4U79_15451 (Actin-related protein 2/3 complex subunit 4-like protein); B4U79_01134 (Uncharacterized protein); B4U79_13929 (Actin-like protein); B4U79_05278 (Arp2/3 complex 34 kDa subunit); B4U79_00151 (Actin-related protein 2); B4U79_03357 (THUMP domain-containing protein 3-like isoform X2); B4U79_00483 (Actin-related protein 2/3 complex subunit 4); B4U79_02064 (Profilin); B4U79_00911 (Drebrin-like protein isoform X1); B4U79_14034 (Unconventional myosin-IXb-like protein); B4U79_14348 (Secernin-2-like protein); B4U79_16035 (Cytoplasmic FMR1-interacting protein-like isoform X1); B4U79_00121 (Abl interactor 1-like protein)
O-acyltransferase activity, and Phospholipase A2 activity: B4U79_14979 (2-acylglycerol O-acyltransferase 2-like protein); B4U79_09749 (85 kDa calcium-independent phospholipase A2-like protein); B4U79_07880 (2-acylglycerol O-acyltransferase 2-like protein); B4U79_02440 (Uncharacterized protein); B4U79_12864 (Transmembrane protein 189-like isoform X3); B4U79_15820 (Uncharacterized protein); B4U79_16528 (Uncharacterized protein); B4U79_07061 (Phospholipase A2 isozyme PA4-like protein); B4U79_18024 (Group XIIA secretory phospholipase A2-like protein); B4U79_12903 (2-acylglycerol O-acyltransferase 2-like protein); B4U79_09788 (85/88 kDa calcium-independent phospholipase A2-like protein); B4U79_06091 (2-acylglycerol O-acyltransferase 3-like protein); B4U79_11377 (2-acylglycerol O-acyltransferase 2-like protein); B4U79_14952 (2-acylglycerol O-acyltransferase 2-A-like protein); B4U79_12933 (2-acylglycerol O-acyltransferase 2-like protein); B4U79_03966 (Sterol O-acyltransferase 1-like protein); B4U79_04129 (Sterol O-acyltransferase 1-like protein); B4U79_04151 (Uncharacterized protein); B4U79_09743 (Group XV phospholipase A2-like protein); B4U79_10473 (Group XV phospholipase A2-like protein); B4U79_05094 (Calcium-independent phospholipase A2-like protein); B4U79_02742 (Uncharacterized protein); B4U79_07147 (Sterol O-acyltransferase 1-like protein); B4U79_00777 (Phospholipase A(2)); B4U79_16141 (Group XV phospholipase A2-like isoform X2); B4U79_11690 (Uncharacterized protein); B4U79_17658 (85/88 kDa calcium-independent phospholipase A2-like protein); B4U79_00364 (85 kDa calcium-independent phospholipase A2-like protein); B4U79_18937 (1-acylglycerophosphocholine O-acyltransferase 1-like isoform X1); B4U79_01088 (Group XV phospholipase A2-like protein); B4U79_06095 (2-acylglycerol O-acyltransferase 2-like protein); B4U79_06093 (Uncharacterized protein)
Diacylglycerol acyltransferase, and Sterol esterification: B4U79_14979 (2-acylglycerol O-acyltransferase 2-like protein); B4U79_07880 (2-acylglycerol O-acyltransferase 2-like protein); B4U79_02440 (Uncharacterized protein); B4U79_16528 (Uncharacterized protein); B4U79_12903 (2-acylglycerol O-acyltransferase 2-like protein); B4U79_11377 (2-acylglycerol O-acyltransferase 2-like protein); B4U79_14952 (2-acylglycerol O-acyltransferase 2-A-like protein); B4U79_12933 (2-acylglycerol O-acyltransferase 2-like protein); B4U79_03966 (Sterol O-acyltransferase 1-like protein); B4U79_04129 (Sterol O-acyltransferase 1-like protein); B4U79_04151 (Uncharacterized protein); B4U79_02742 (Uncharacterized protein); B4U79_07147 (Sterol O-acyltransferase 1-like protein); B4U79_16141 (Group XV phospholipase A2-like isoform X2); B4U79_11690 (Uncharacterized protein); B4U79_06095 (2-acylglycerol O-acyltransferase 2-like protein); B4U79_06093 (Uncharacterized protein)
Mixed, incl. G alpha (12/13) signalling events, and ErbB signaling pathway: B4U79_16501 (Ras-GEF domain-containing protein); B4U79_06914 (Uncharacterized protein); B4U79_03476 (Rho1-like protein); B4U79_00166 (Ras-related and estrogen-regulated growth inhibitor-like protein); B4U79_04613 (GTP-binding protein RAD-like protein); B4U79_11997 (Uncharacterized protein); B4U79_10902 (Src substrate cortactin-like protein); B4U79_01738 (Tyrosine-protein kinase); B4U79_04436 (Ras-like GTP-binding protein Rho1); B4U79_04305 (Rho GDP-dissociation inhibitor 1-like protein); B4U79_03559 (Dedicator of cytokinesis protein 3-like isoform X2); B4U79_00515 (GTP-binding protein REM-like protein); B4U79_00576 (Rho GTPase-activating protein 8-like isoform X2); B4U79_00152 (Protein still life: isoform SIF type 1-like protein); B4U79_06018 (CXC domain-containing protein); B4U79_12802 (Dedicator of cytokinesis protein 9-like protein); B4U79_10854 (Tight junction protein ZO-1-like protein); B4U79_00113 (Caveolin); B4U79_11250 (Ras GTPase-activating-like protein IQGAP1); B4U79_07074 (Cdc42-like protein); B4U79_14168 (Triple functional domain protein-like protein); B4U79_11523 (Tyrosine-protein kinase); B4U79_00481 (Myosin-IX-like protein); B4U79_00866 (Tyrosine-protein kinase); B4U79_08715 (Uncharacterized protein); B4U79_14671 (Non-specific serine/threonine protein kinase); B4U79_04674 (A-kinase anchor protein 13-like protein); B4U79_01708 (Uncharacterized protein); B4U79_08600 (Rho guanine nucleotide exchange factor 7-like isoform X2); B4U79_06605 (Caveolin); B4U79_12432 (Non-specific serine/threonine protein kinase); B4U79_01730 (Rho-related BTB domain-containing protein 1-like protein); B4U79_14169 (Triple functional domain protein-like protein); B4U79_04651 (Plexin A-like protein); B4U79_09429 (Guanine nucleotide-binding protein G(Q) subunit alpha-like isoform X1); B4U79_00223 (Active breakpoint cluster region-related protein-like protein); B4U79_09045 (Triple functional domain protein-like isoform X2); B4U79_05204 (Tyrosine-protein kinase); B4U79_11495 (Engulfment and cell motility protein 1-like protein); B4U79_03767 (Rho-related GTP-binding protein RhoE-like protein); B4U79_16328 (Actin-binding protein anillin-like protein); B4U79_15452 (Myosin-IXa-like protein); B4U79_03571 (LIM domain kinase 1-like protein); B4U79_05960 (Ras-like GTP-binding protein Rho1); B4U79_03185 (Focal adhesion kinase 1-like isoform X2); B4U79_02492 (Triple functional domain protein-like protein); B4U79_02826 (Uncharacterized protein); B4U79_14533 (Non-specific serine/threonine protein kinase); B4U79_06245 (Non-specific serine/threonine protein kinase); B4U79_13957 (DH domain-containing protein); B4U79_02472 (Ras-related protein ced-10-like protein); B4U79_15447 (Protein diaphanous-like isoform X2); B4U79_12595 (GTP-binding protein REM-like protein); B4U79_00909 (Rho-related BTB domain-containing protein 1-like protein); B4U79_01146 (Guanine nucleotide-binding protein G(O) subunit alpha-like protein); B4U79_02118 (Paxillin-like isoform X2); B4U79_02324 (Rho-associated protein kinase 2-like isoform X1); B4U79_12059 (Cytoplasmic protein NCK1-like protein); B4U79_14844 (Breast cancer anti-estrogen resistance protein 1-like protein)
Sterol esterification, and Lecithin:cholesterol acyltransferase: B4U79_14979 (2-acylglycerol O-acyltransferase 2-like protein); B4U79_07880 (2-acylglycerol O-acyltransferase 2-like protein); B4U79_02440 (Uncharacterized protein); B4U79_16528 (Uncharacterized protein); B4U79_12903 (2-acylglycerol O-acyltransferase 2-like protein); B4U79_11377 (2-acylglycerol O-acyltransferase 2-like protein); B4U79_03966 (Sterol O-acyltransferase 1-like protein); B4U79_04129 (Sterol O-acyltransferase 1-like protein); B4U79_02742 (Uncharacterized protein); B4U79_07147 (Sterol O-acyltransferase 1-like protein); B4U79_16141 (Group XV phospholipase A2-like isoform X2); B4U79_11690 (Uncharacterized protein)
Mixed, incl. Sterol esterification, and Lipase (class 3): B4U79_14979 (2-acylglycerol O-acyltransferase 2-like protein); B4U79_12903 (2-acylglycerol O-acyltransferase 2-like protein); B4U79_04129 (Sterol O-acyltransferase 1-like protein); B4U79_02742 (Uncharacterized protein); B4U79_07147 (Sterol O-acyltransferase 1-like protein); B4U79_11690 (Uncharacterized protein)
Mixed, incl. Sterol esterification, and Serine hydrolase: B4U79_07880 (2-acylglycerol O-acyltransferase 2-like protein); B4U79_02440 (Uncharacterized protein); B4U79_16528 (Uncharacterized protein); B4U79_11377 (2-acylglycerol O-acyltransferase 2-like protein); B4U79_03966 (Sterol O-acyltransferase 1-like protein); B4U79_16141 (Group XV phospholipase A2-like isoform X2)
Mixed, incl. RHO GTPases Activate WASPs and WAVEs, and AH/BAR domain superfamily: B4U79_05090 (Adenylyl cyclase-associated protein); B4U79_10107 (Tyrosine-protein kinase Fer-like protein); B4U79_02569 (Uncharacterized protein); B4U79_03557 (Actin-related protein 3-like protein); B4U79_02729 (Bridging integrator 3-like protein); B4U79_01629 (Actin-related protein 2/3 complex subunit 4-like protein); B4U79_10203 (Formin-like protein CG32138); B4U79_03360 (Bridging integrator 3-like protein); B4U79_02507 (DUF2013 domain containing protein-like protein); B4U79_03265 (FH2 domain-containing protein 1-like protein); B4U79_00302 (C2H2-type domain-containing protein); B4U79_03773 (Actin-related protein 2/3 complex subunit 3); B4U79_04303 (Ninein-like protein); B4U79_10252 (Neural Wiskott-Aldrich syndrome protein-like protein); B4U79_12707 (Myc box-dependent-interacting protein 1-like isoform X2); B4U79_03432 (Actin-related protein 2); B4U79_12268 (Plastin-2-like protein); B4U79_13932 (Actin-related protein 2/3 complex subunit); B4U79_11039 (Cofilin-like protein); B4U79_02546 (Secernin-1-like protein); B4U79_04966 (Nance-Horan syndrome protein-like protein); B4U79_05468 (Protein tyrosine kinase 9/actin monomer-binding protein-like protein); B4U79_00479 (Actin-related protein 2/3 complex subunit 4); B4U79_01830 (Actin-like protein); B4U79_13249 (Profilin); B4U79_15061 (Dynamin-binding protein-like protein); B4U79_03576 (Actin-interacting protein 1-like protein); B4U79_07185 (Cytoplasmic protein NCK2-like protein); B4U79_08530 (Actin-related protein 2/3 complex subunit 5); B4U79_16579 (Ninein-like protein); B4U79_14623 (SH3 domain containing protein 5-like protein); B4U79_05511 (Actin-like protein); B4U79_05155 (Store-operated calcium entry-associated regulatory factor-like protein); B4U79_00840 (Membrane-associated protein Hem-like protein); B4U79_06329 (Protein cappuccino-like protein); B4U79_07702 (Wiskott-Aldrich syndrome protein family member 3-like isoform X2); B4U79_15464 (Ninein-like protein); B4U79_15451 (Actin-related protein 2/3 complex subunit 4-like protein); B4U79_01134 (Uncharacterized protein); B4U79_13929 (Actin-like protein); B4U79_05278 (Arp2/3 complex 34 kDa subunit); B4U79_00151 (Actin-related protein 2); B4U79_03357 (THUMP domain-containing protein 3-like isoform X2); B4U79_00483 (Actin-related protein 2/3 complex subunit 4); B4U79_02064 (Profilin); B4U79_00911 (Drebrin-like protein isoform X1); B4U79_14034 (Unconventional myosin-IXb-like protein); B4U79_14348 (Secernin-2-like protein); B4U79_16035 (Cytoplasmic FMR1-interacting protein-like isoform X1); B4U79_00121 (Abl interactor 1-like protein)
Phospholipase A2 activity, and Lecithin:cholesterol acyltransferase: B4U79_09749 (85 kDa calcium-independent phospholipase A2-like protein); B4U79_15820 (Uncharacterized protein); B4U79_07061 (Phospholipase A2 isozyme PA4-like protein); B4U79_18024 (Group XIIA secretory phospholipase A2-like protein); B4U79_09743 (Group XV phospholipase A2-like protein); B4U79_10473 (Group XV phospholipase A2-like protein); B4U79_17658 (85/88 kDa calcium-independent phospholipase A2-like protein); B4U79_00364 (85 kDa calcium-independent phospholipase A2-like protein); B4U79_18937 (1-acylglycerophosphocholine O-acyltransferase 1-like isoform X1); B4U79_01088 (Group XV phospholipase A2-like protein)
Lecithin:cholesterol acyltransferase, and Lysophosphatidylcholine acyltransferase LPCAT1-like: B4U79_09749 (85 kDa calcium-independent phospholipase A2-like protein); B4U79_09743 (Group XV phospholipase A2-like protein); B4U79_10473 (Group XV phospholipase A2-like protein); B4U79_18937 (1-acylglycerophosphocholine O-acyltransferase 1-like isoform X1); B4U79_01088 (Group XV phospholipase A2-like protein)
RHO GTPases Activate WASPs and WAVEs, and Actin filament depolymerization: B4U79_05090 (Adenylyl cyclase-associated protein); B4U79_10107 (Tyrosine-protein kinase Fer-like protein); B4U79_02569 (Uncharacterized protein); B4U79_03557 (Actin-related protein 3-like protein); B4U79_01629 (Actin-related protein 2/3 complex subunit 4-like protein); B4U79_10203 (Formin-like protein CG32138); B4U79_02507 (DUF2013 domain containing protein-like protein); B4U79_03265 (FH2 domain-containing protein 1-like protein); B4U79_00302 (C2H2-type domain-containing protein); B4U79_03773 (Actin-related protein 2/3 complex subunit 3); B4U79_10252 (Neural Wiskott-Aldrich syndrome protein-like protein); B4U79_03432 (Actin-related protein 2); B4U79_12268 (Plastin-2-like protein); B4U79_13932 (Actin-related protein 2/3 complex subunit); B4U79_11039 (Cofilin-like protein); B4U79_02546 (Secernin-1-like protein); B4U79_04966 (Nance-Horan syndrome protein-like protein); B4U79_05468 (Protein tyrosine kinase 9/actin monomer-binding protein-like protein); B4U79_00479 (Actin-related protein 2/3 complex subunit 4); B4U79_01830 (Actin-like protein); B4U79_13249 (Profilin); B4U79_03576 (Actin-interacting protein 1-like protein); B4U79_07185 (Cytoplasmic protein NCK2-like protein); B4U79_08530 (Actin-related protein 2/3 complex subunit 5); B4U79_05511 (Actin-like protein); B4U79_00840 (Membrane-associated protein Hem-like protein); B4U79_06329 (Protein cappuccino-like protein); B4U79_07702 (Wiskott-Aldrich syndrome protein family member 3-like isoform X2); B4U79_15451 (Actin-related protein 2/3 complex subunit 4-like protein); B4U79_01134 (Uncharacterized protein); B4U79_13929 (Actin-like protein); B4U79_05278 (Arp2/3 complex 34 kDa subunit); B4U79_00151 (Actin-related protein 2); B4U79_00483 (Actin-related protein 2/3 complex subunit 4); B4U79_02064 (Profilin); B4U79_14034 (Unconventional myosin-IXb-like protein); B4U79_14348 (Secernin-2-like protein); B4U79_16035 (Cytoplasmic FMR1-interacting protein-like isoform X1); B4U79_00121 (Abl interactor 1-like protein)
Phosphatidylinositol transfer protein, and Depolymerisation of the Nuclear Lamina: B4U79_04621 (Transmembrane protein-like protein); B4U79_05477 (TFII-F-interacting CTD phosphatase: including NLI-interacting factor-l); B4U79_08142 (Phosphatidylinositol transfer protein alpha isoform-like protein); B4U79_04231 (Protein retinal degeneration B-like protein); B4U79_00375 (TFII-F-interacting CTD phosphatase: including NLI-interacting factor-l); B4U79_14257 (Csa-PI transferase 2-like protein); B4U79_15679 (Csa-PI transferase 2-like protein); B4U79_13223 (Phosphatidylinositol transfer protein beta-like isoform); B4U79_02109 (Phosphatidylinositol transfer protein alpha-like isoform); B4U79_18318 (FCP1 homology domain-containing protein); B4U79_19029 (Phosphatidylinositol transfer protein alpha-like isoform); B4U79_14009 (TFII-F-interacting CTD phosphatase: including NLI-interacting factor-l)
PI and PC transport between ER and Golgi membranes, and Dullard phosphatase domain, eukaryotic: B4U79_04621 (Transmembrane protein-like protein); B4U79_05477 (TFII-F-interacting CTD phosphatase: including NLI-interacting factor-l); B4U79_08142 (Phosphatidylinositol transfer protein alpha isoform-like protein); B4U79_00375 (TFII-F-interacting CTD phosphatase: including NLI-interacting factor-l); B4U79_14257 (Csa-PI transferase 2-like protein); B4U79_02109 (Phosphatidylinositol transfer protein alpha-like isoform)
RHO GTPases Activate WASPs and WAVEs: B4U79_02569 (Uncharacterized protein); B4U79_03557 (Actin-related protein 3-like protein); B4U79_01629 (Actin-related protein 2/3 complex subunit 4-like protein); B4U79_02507 (DUF2013 domain containing protein-like protein); B4U79_03773 (Actin-related protein 2/3 complex subunit 3); B4U79_10252 (Neural Wiskott-Aldrich syndrome protein-like protein); B4U79_03432 (Actin-related protein 2); B4U79_13932 (Actin-related protein 2/3 complex subunit); B4U79_02546 (Secernin-1-like protein); B4U79_04966 (Nance-Horan syndrome protein-like protein); B4U79_00479 (Actin-related protein 2/3 complex subunit 4); B4U79_01830 (Actin-like protein); B4U79_08530 (Actin-related protein 2/3 complex subunit 5); B4U79_00840 (Membrane-associated protein Hem-like protein); B4U79_07702 (Wiskott-Aldrich syndrome protein family member 3-like isoform X2); B4U79_15451 (Actin-related protein 2/3 complex subunit 4-like protein); B4U79_05278 (Arp2/3 complex 34 kDa subunit); B4U79_00151 (Actin-related protein 2); B4U79_00483 (Actin-related protein 2/3 complex subunit 4); B4U79_14348 (Secernin-2-like protein); B4U79_16035 (Cytoplasmic FMR1-interacting protein-like isoform X1); B4U79_00121 (Abl interactor 1-like protein)
Arp2/3 protein complex, and Peptidase family C69: B4U79_03557 (Actin-related protein 3-like protein); B4U79_01629 (Actin-related protein 2/3 complex subunit 4-like protein); B4U79_02507 (DUF2013 domain containing protein-like protein); B4U79_03773 (Actin-related protein 2/3 complex subunit 3); B4U79_10252 (Neural Wiskott-Aldrich syndrome protein-like protein); B4U79_03432 (Actin-related protein 2); B4U79_13932 (Actin-related protein 2/3 complex subunit); B4U79_02546 (Secernin-1-like protein); B4U79_00479 (Actin-related protein 2/3 complex subunit 4); B4U79_01830 (Actin-like protein); B4U79_08530 (Actin-related protein 2/3 complex subunit 5); B4U79_15451 (Actin-related protein 2/3 complex subunit 4-like protein); B4U79_05278 (Arp2/3 complex 34 kDa subunit); B4U79_00151 (Actin-related protein 2); B4U79_00483 (Actin-related protein 2/3 complex subunit 4); B4U79_14348 (Secernin-2-like protein)
Inositol phosphate metabolism: B4U79_12975 (Phosphatidylinositol-4,5-bisphosphate 4-phosphatase); B4U79_11469 (Inositol polyphosphate 5-phosphatase OCRL-1-like protein); B4U79_10031 (Kinase); B4U79_06530 (Inositol polyphosphate 5-phosphatase K-like protein); B4U79_04444 (72 kDa inositol polyphosphate 5-phosphatase-like protein); B4U79_09030 (Phosphoinositide phospholipase C); B4U79_06058 (Inositol polyphosphate 5-phosphatase K-like protein); B4U79_03356 (Protein EFR3 B-like protein); B4U79_07424 (Myotubularin-related protein 9-like protein); B4U79_00500 (Kinase); B4U79_01480 (Phosphatidylinositol 4 kinase-like protein); B4U79_03311 (Myotubularin-related protein 4-like isoform X2); B4U79_15933 (Myotubularin-related protein 2-like protein); B4U79_16287 (1-phosphatidylinositol-4:5-bisphosphate phosphodiesterase epsilon-1-li); B4U79_03833 (Myotubularin-related protein 14-like protein); B4U79_14036 (Caskin-2-like protein); B4U79_11416 (Phosphoinositide phospholipase C); B4U79_07298 (Csa-PIP kinase-like protein); B4U79_04789 (Phosphatidylinositol 4-phosphate 3-kinase C2 domain-containing subunit); B4U79_02585 (PH domain-containing protein); B4U79_03517 (Hyccin-like isoform X2); B4U79_06333 (Myotubularin-related protein 8-like protein); B4U79_04631 (Phosphoinositide phospholipase C); B4U79_12874 (C2 NT-type domain-containing protein); B4U79_11298 (Phosphoinositide phospholipase C); B4U79_03398 (72 kDa inositol polyphosphate 5-phosphatase-like protein); B4U79_08018 (Hyccin-like isoform X2); B4U79_01565 (Phosphoinositide phospholipase C); B4U79_02774 (Phosphoinositide phospholipase C); B4U79_03960 (Inscuteable-like protein); B4U79_07351 (Myotubularin-related protein 2-like protein); B4U79_13580 (1-phosphatidylinositol 4:5-bisphosphate phosphodiesterase gamma-1-like); B4U79_11215 (Csa-PIP kinase-like protein); B4U79_18905 (Uncharacterized protein); B4U79_13005 (Inositol polyphosphate 5-phosphatase K-like protein); B4U79_11060 (1-phosphatidylinositol 4:5-bisphosphate phosphodiesterase gamma-1-like); B4U79_10182 (Kinase); B4U79_00053 (Tetratricopeptide repeat protein 5-like protein); B4U79_09148 (Phosphatidylinositol 4-kinase type 2-alpha-like isoform X1); B4U79_11278 (Phosphatidylinositide phosphatase SAC1-A-like protein); B4U79_14910 (Myotubularin-related protein 2-like protein); B4U79_08701 (Protein VAC14-like protein); B4U79_03771 (Myotubularin-related protein 13-like isoform X4); B4U79_07344 (Sesquipedalian-1-like protein); B4U79_00017 (Phosphatidylinositol 4-phosphate 5-kinase type-1 alpha-like protein); B4U79_12377 (Type I inositol 1:4:5-trisphosphate 5-phosphatase-like protein); B4U79_13577 (Phosphoinositide phospholipase C); B4U79_04632 (1-phosphatidylinositol 4:5-bisphosphate phosphodiesterase classes I an); B4U79_14725 (Inositol-1-monophosphatase); B4U79_12846 (1-phosphatidylinositol 4:5-bisphosphate phosphodiesterase epsilon-1-li); B4U79_14337 (Phosphatidylinositol 5-phosphate 4-kinase type-2 alpha-like protein); B4U79_02391 (Protein EFR3 B-like protein); B4U79_03976 (SAC domain-containing protein)
Inositol phosphate metabolism: B4U79_12975 (Phosphatidylinositol-4,5-bisphosphate 4-phosphatase); B4U79_11469 (Inositol polyphosphate 5-phosphatase OCRL-1-like protein); B4U79_10031 (Kinase); B4U79_06530 (Inositol polyphosphate 5-phosphatase K-like protein); B4U79_04444 (72 kDa inositol polyphosphate 5-phosphatase-like protein); B4U79_09030 (Phosphoinositide phospholipase C); B4U79_06058 (Inositol polyphosphate 5-phosphatase K-like protein); B4U79_07424 (Myotubularin-related protein 9-like protein); B4U79_00500 (Kinase); B4U79_03311 (Myotubularin-related protein 4-like isoform X2); B4U79_15933 (Myotubularin-related protein 2-like protein); B4U79_16287 (1-phosphatidylinositol-4:5-bisphosphate phosphodiesterase epsilon-1-li); B4U79_03833 (Myotubularin-related protein 14-like protein); B4U79_14036 (Caskin-2-like protein); B4U79_11416 (Phosphoinositide phospholipase C); B4U79_07298 (Csa-PIP kinase-like protein); B4U79_04789 (Phosphatidylinositol 4-phosphate 3-kinase C2 domain-containing subunit); B4U79_02585 (PH domain-containing protein); B4U79_06333 (Myotubularin-related protein 8-like protein); B4U79_04631 (Phosphoinositide phospholipase C); B4U79_12874 (C2 NT-type domain-containing protein); B4U79_11298 (Phosphoinositide phospholipase C); B4U79_03398 (72 kDa inositol polyphosphate 5-phosphatase-like protein); B4U79_01565 (Phosphoinositide phospholipase C); B4U79_02774 (Phosphoinositide phospholipase C); B4U79_03960 (Inscuteable-like protein); B4U79_07351 (Myotubularin-related protein 2-like protein); B4U79_13580 (1-phosphatidylinositol 4:5-bisphosphate phosphodiesterase gamma-1-like); B4U79_11215 (Csa-PIP kinase-like protein); B4U79_18905 (Uncharacterized protein); B4U79_13005 (Inositol polyphosphate 5-phosphatase K-like protein); B4U79_11060 (1-phosphatidylinositol 4:5-bisphosphate phosphodiesterase gamma-1-like); B4U79_10182 (Kinase); B4U79_09148 (Phosphatidylinositol 4-kinase type 2-alpha-like isoform X1); B4U79_11278 (Phosphatidylinositide phosphatase SAC1-A-like protein); B4U79_14910 (Myotubularin-related protein 2-like protein); B4U79_08701 (Protein VAC14-like protein); B4U79_03771 (Myotubularin-related protein 13-like isoform X4); B4U79_07344 (Sesquipedalian-1-like protein); B4U79_00017 (Phosphatidylinositol 4-phosphate 5-kinase type-1 alpha-like protein); B4U79_12377 (Type I inositol 1:4:5-trisphosphate 5-phosphatase-like protein); B4U79_13577 (Phosphoinositide phospholipase C); B4U79_04632 (1-phosphatidylinositol 4:5-bisphosphate phosphodiesterase classes I an); B4U79_14725 (Inositol-1-monophosphatase); B4U79_12846 (1-phosphatidylinositol 4:5-bisphosphate phosphodiesterase epsilon-1-li); B4U79_14337 (Phosphatidylinositol 5-phosphate 4-kinase type-2 alpha-like protein); B4U79_03976 (SAC domain-containing protein)
